A KEGG organism pathway
Organism: Vibrio cholerae O1 O395 (Prokaryotes > Bacteria > other Gammaproteobacteria > Vibrio)
Genes are placed on KEGG's reference pathway by orthology. The organism may not use every step.

Reactions
* Digalactosylceramide => Galactosylceramide. Digalactosylceramide + H2O <=> Galactosylceramide + D-Galactose (R04019, EC 3.2.1.22). Catalysed by alpha-galactosidase: galA (VC395_1808).
* Lactosylceramide => Glucosylceramide. Lactosylceramide + H2O <=> Glucosylceramide + D-Galactose (R03355, EC 3.2.1.23). Catalysed by beta-galactosidase: lacZ (VC395_2453).
* Gangliotriaosylceramide-II3 sulfate => Lactosylceramide sulfate. Gangliotriaosylceramide-II3 sulfate + H2O <=> Lactosylceramide sulfate + N-Acetyl-D-galactosamine (R12963, EC 3.2.1.52). Catalysed by hexosaminidase: chb-1 (VC395_0630), chb-2 (VC395_2333).
* GM4 => Galactosylceramide. Galactosylceramide + N-Acetylneuraminate <=> GM4 + H2O (R04018, EC 3.2.1.18). Catalysed by sialidase: nanH (VC395_1898).
* Globoside => alpha-D-Galactosyl-(1->4)-beta-D-galactosyl-(1->4)-beta-D-glucosyl-(1<->1)-ceramide. alpha-D-Galactosyl-(1->4)-beta-D-galactosyl-(1->4)-beta-D-glucosyl-(1<->1)-ceramide + N-Acetyl-D-galactosamine <=> Globoside + H2O (R04184, EC 3.2.1.52). Catalysed by hexosaminidase: chb-1, chb-2.
* alpha-D-Galactosyl-(1->4)-beta-D-galactosyl-(1->4)-beta-D-glucosyl-(1<->1)-ceramide => Lactosylceramide. alpha-D-Galactosyl-(1->4)-beta-D-galactosyl-(1->4)-beta-D-glucosyl-(1<->1)-ceramide + H2O <=> D-Galactose + Lactosylceramide (R03618, EC 3.2.1.22). Catalysed by alpha-galactosidase: galA.
* N-Acetyl-D-galactosaminyl-(N-acetylneuraminyl)-D-galactosyl-D-glucosylceramide => GM3. N-Acetyl-D-galactosaminyl-(N-acetylneuraminyl)-D-galactosyl-D-glucosylceramide + H2O <=> GM3 + N-Acetyl-D-galactosamine (R04586, EC 3.2.1.52). Catalysed by hexosaminidase: chb-1, chb-2.
* GA2 => Lactosylceramide. GA2 + H2O <=> Lactosylceramide + N-Acetyl-D-galactosamine (R03492, EC 3.2.1.52). Catalysed by hexosaminidase: chb-1, chb-2.

Name of this pathway: Sphingolipid metabolism - Vibrio cholerae O1 O395
KEGG pathway vcr00600
Class: Metabolism > Lipid metabolism
